Acetoin degradation in Lichenicola cladoniae

Class: Ketone degradation. Proteins placed by automatic annotation (unreviewed entries).

Other members. Genes: HN018_03255 (A0A6M8HLH0)
